cyanide detoxification I

Organism: Trifolium pratense
Source: RedcloverCyc enzyme list, placed on PMN pathways by enzyme name (computationally predicted pathway/genome database)

Reaction steps:
1. L-cysteine + hydrogen cyanide => hydrogen sulfide + 3-cyano-L-alanine + H+ (EC 4.4.1.9; L-3-CYANOALANINE-SYNTHASE-RXN)
   enzyme: beta-cyanoalanine synthase, encoded by TP57577_TGAC_V2_GENE29079, TP57577_TGAC_V2_GENE39982, TP57577_TGAC_V2_GENE39912
2. H+ + 2 H2O + 3-cyano-L-alanine => ammonium + L-aspartate (EC 3.5.5.4; 3.5.5.4-RXN)
   enzyme: beta-cyano-L-alanine nitrilase, encoded by TP57577_TGAC_V2_GENE17206
3. H+ + H2O + 3-cyano-L-alanine <=> L-asparagine (EC 4.2.1.65; 3-CYANOALANINE-HYDRATASE-RXN)
   enzyme: beta-cyano-L-alanine hydratase, encoded by TP57577_TGAC_V2_GENE17206
   follows step 1

Genes (4): TP57577_TGAC_V2_GENE29079, TP57577_TGAC_V2_GENE39982, TP57577_TGAC_V2_GENE39912, TP57577_TGAC_V2_GENE17206

Identifier: ASPSYNII-PWY
Synonyms: asparagine biosynthesis II; β-cyanoalanine biosynthesis; cyanide detoxification
Pathway class: Degradation/Utilization/Assimilation - Other; L-asparagine Biosynthesis; Cyanide Detoxification
Linked pathways: hydrogen cyanide -> cyanide degradation
Evidence in the reference record: computational, curator inference
References: PMID 16786295, 11060302, 10889265

Summary (from the reference record of this pathway):
Since the early 1960s, studies have shown that C-14 labelled hydrocyanic acid can be incorporated to asparagine in the seedlings of an array of plants, including sorghum, barley, pea, flax, and soybean [PMID 4798760]. Enzymes that catalyze the two sequential reactions, β-cyanoalanine synthase and β-cyanoalanine hydrolase have been isolated and their enzyme activities have been confirmed in Arabidopsis and other higher plants[PMID 4627358, 11060302, 1055433, 10845460, 10889265]. However the significance of this pathway in asparagine biosynthesis is still not clear. It is argued that it may only serve a role in cyanide detoxification[PMID 4627358, 11060302]. Cyanide is toxic to all living cells. It is a by-product of ethylene biosynthesis in plants (see ethylene biosynthesis I (plants)) and is detoxified to β-cyanoalanine, a non-protein amino acid. β-cyanoalanine is wide-spread in higher plants and is neurotoxic to many animals. It can serve as a plant defense molecule against predators. In many plants, β-cyanoalanine can be further metabolized to asparagine and aspartate[PMID 11060302]. In addition to be a byproduct of ethylene biosynthesis, cyanide is also released from cyanogenic plants, as a defense mechanism (see linamarin degradation).
